# A6I5K7
Organism: Rattus norvegicus (translated from human by orthology)
Evidence: text mining, prediction, high-throughput screens or automatic expansion of pathway diagrams; not curated as such by hand
Identifier: A6I5K7

Text-mined or predicted regulation:
Transcription factors without a cited paper, each regulates transcription of A6I5K7: A0A8I5ZMQ8, Egr1, Fos, Foxa1, Gata3, Hnf4a, Runx1, Tal1, Tfap2c [PAZAR, DoRothEA confidence D]; A0A8I6APA0, Elf3, Hnf1b, Irf1 [ReMap, DoRothEA confidence D]; A6JX14 [ARACNe-GTEx, ReMap, DoRothEA confidence C]; Cux1 [JASPAR, ReMap, DoRothEA confidence C]; E2f4 [ENCODE-proximal, PAZAR, ReMap, DoRothEA confidence B]; Ets1 [JASPAR, PAZAR, DoRothEA confidence C]